Xylan Metabolism in Niveispirillum irakense DSM 11586
Subsystem of EMBL GEMs Niveispirillum irakense DSM 11586, a genome-scale metabolic model of Niveispirillum irakense DSM 11586. It holds 4 reactions and 3 genes.
The model file names no subsystems; reactions are grouped by the subsystem or pathway that their identifiers have in BiGG, VMH, KEGG or MetaCyc, so a group may be only a fragment of its pathway.

1. Alpha-glucuronidase, de-branching xylan
   H2O + Xylan (4 backbone units, 1 glcur side chain) ⇌ D-Glucuronate + Xylotetraose  (cytosol)
   Genes: WP_029015200.1

2. Exo-xylosidase
   3 H2O + Xylotetraose ⇌ 4 D-Xylose  (cytosol)
   Genes: WP_029014472.1 or WP_029015202.1

3. Exo-xylosidase
   2 H2O + Xylotriose ⇌ 3 D-Xylose  (cytosol)
   Genes: WP_029014472.1 or WP_029015202.1

4. Exo-xylosidase
   H2O + Xylobiose ⇌ 2 D-Xylose  (cytosol)
   Genes: WP_029014472.1 or WP_029015202.1